Pathway: Xylene degradation - Alloacidobacterium dinghuense
KEGG pathway adin00622
Organism: Alloacidobacterium dinghuense (Prokaryotes > Bacteria > Acidobacteriota > Alloacidobacterium)
Projected from a reference pathway through KEGG orthologs, so not all of it need apply to this organism.
Class: Metabolism > Xenobiotics biodegradation and metabolism

[Reactions]
* 4-Methylbenzyl alcohol => p-Tolualdehyde. 4-Methylbenzyl alcohol + NAD+ <=> p-Tolualdehyde + NADH + H+ (R05282, EC 1.1.1.90). Catalysed by aryl-alcohol dehydrogenase: H7849_10295, H7849_21955.
* 2-Methylbenzyl alcohol => 2-Methylbenzaldehyde. 2-Methylbenzyl alcohol + NAD+ <=> 2-Methylbenzaldehyde + NADH + H+ (R05348, EC 1.1.1.90). Catalysed by aryl-alcohol dehydrogenase: H7849_10295, H7849_21955.
* 3-Methylbenzyl alcohol => 3-Methylbenzaldehyde. 3-Methylbenzyl alcohol + NAD+ <=> 3-Methylbenzaldehyde + NADH + H+ (R05347, EC 1.1.1.90). Catalysed by aryl-alcohol dehydrogenase: H7849_10295, H7849_21955.
* 2-Hydroxy-2,4-pentadienoate => 4-Hydroxy-2-oxopentanoate. 2-Hydroxy-2,4-pentadienoate + H2O <=> 4-Hydroxy-2-oxopentanoate (R02601, EC 4.2.1.80). Catalysed by 2-keto-4-pentenoate hydratase: H7849_26005.
